MapMan bin: Protein biosynthesis > translation elongation > eEF2 mRNA-translocation factor activity > regulatory eEF2 diphthamide-modification > diphthine amidation accessory protein (DPH7)
Species: Coffea canephora
Database: MapMan bin assignment (PLAZA 5.0)
Identifier: 17.5.2.2.7
Parent bin: Protein biosynthesis > translation elongation > eEF2 mRNA-translocation factor activity > regulatory eEF2 diphthamide-modification

Genes assigned to this bin (1):
- Cc04_g12210
